Organism: Nocardia pseudobrasiliensis. Proteins placed by automatic annotation (unreviewed entries).

Member: tRNA-guanosine(34) preQ1 transglycosylase (EC 2.4.2.29). Genes: tgt (DFR76_105131, A0A370I535)
  7-aminomethyl-7-carbaguanine + guanosine(34) in tRNA = 7-aminomethyl-7-carbaguanosine(34) in tRNA + guanine [RHEA:24104]

Pathway: tRNA-queuosine biosynthesis (trna modification) in Nocardia pseudobrasiliensis.
